GDP-alpha-D-mannose biosynthesis in Moraxella bovoculi 237

Class: Nucleotide-sugar biosynthesis. Proteins placed by automatic annotation (unreviewed entries).

Sub-pathway: GDP-alpha-D-mannose from alpha-D-mannose 1-phosphate (GTP route)
Step 1 of 1: mannose-1-phosphate guanylyltransferase (EC 2.7.7.13). Genes: MBO_01375 (A0A066UFG2)
  alpha-D-mannose 1-phosphate + GTP + H(+) = GDP-alpha-D-mannose + diphosphate [RHEA:15229]
